Isopentenyl diphosphate biosynthesis via mevalonate pathway in Onychorhynchus coronatus

Class: Isoprenoid biosynthesis. Proteins placed by automatic annotation (unreviewed entries).

Sub-pathway: isopentenyl diphosphate from (R)-mevalonate
Step 1 of 3: mevalonate kinase (EC 2.7.1.36). Genes: Mvk (ONYCOR_R04501, A0A7K5ZCF4)
  (R)-mevalonate + ATP = (R)-5-phosphomevalonate + ADP + H(+) [RHEA:17065]

Not placed at a step:
Other members. Genes: Pmvk (ONYCOR_R01622, A0A7K6A322)
